KDO(2)-lipid A biosynthesis in Pseudolabrys taiwanensis

Class: Glycolipid biosynthesis. Proteins placed by automatic annotation (unreviewed entries).

Other members. Genes: acpP (DW352_08320, A0A345ZUC0)
